Organism: Methanolacinia petrolearia DSM 11571. Proteins placed by automatic annotation (unreviewed entries).

Sub-pathway: cob(II)yrinate a,c-diamide from sirohydrochlorin (anaerobic route)
Step 6 of 10: cobalt-precorrin-5B (C(1))-methyltransferase (EC 2.1.1.195). Genes: cbiD (Mpet_1760, E1RHX5)
  Co-precorrin-5B + S-adenosyl-L-methionine = Co-precorrin-6A + S-adenosyl-L-homocysteine [RHEA:26285]
Step 10 of 10: cobyrinate a,c-diamide synthase (glutamine-hydrolyzing) (EC 6.3.5.11); Ni-sirohydrochlorin a,c-diamide synthase (EC 6.3.5.12). Genes: cbiA (Mpet_1766, E1RHY1), cbiA (Mpet_1003, E1RK47)
  cob(II)yrinate + 2 L-glutamine + 2 ATP + 2 H2O = cob(II)yrinate a,c diamide + 2 L-glutamate + 2 ADP + 2 phosphate + 2 H(+) [RHEA:26289]
  Ni-sirohydrochlorin + 2 L-glutamine + 2 ATP + 2 H2O = Ni-sirohydrochlorin a,c-diamide + 2 L-glutamate + 2 ADP + 2 phosphate + 2 H(+) [RHEA:52896]

Sub-pathway: adenosylcobalamin from cob(II)yrinate a,c-diamide
Step 7 of 7: adenosylcobinamide-GDP ribazoletransferase (EC 2.7.8.26). Genes: cobS (Mpet_0691, E1RIF2)
  alpha-ribazole 5'-phosphate + adenosylcob(III)inamide-GDP = adenosylcob(III)alamin 5'-phosphate + GMP + H(+) [RHEA:23560]
  alpha-ribazole + adenosylcob(III)inamide-GDP = adenosylcob(III)alamin + GMP + H(+) [RHEA:16049]

Not placed at a step:
Other members. Genes: cobD (Mpet_0010, E1RCW0), Mpet_1758 (E1RHX3), Mpet_1759 (E1RHX4), Mpet_1761 (E1RHX6), cbiM (Mpet_1765, E1RHY0), cobQ (Mpet_1823, E1RIB0)

Pathway: adenosylcobalamin biosynthesis (cofactor biosynthesis) in Methanolacinia petrolearia DSM 11571.
